AGORA2 Peptoniphilus senegalensis JC140: Vitamin B2 metabolism
Organism: Peptoniphilus senegalensis JC140
10 reactions and 7 genes.
Reactions are grouped by the subsystem they have in other AGORA2 strains.

1. 3,4-Dihydroxy-2-butanone-4-phosphate synthase, EC 4.1.99.12
   D-ribulose 5-phosphate(2-) -> 3,4-dihydroxy-2-butanone 4-phosphate + Formate + H+  (cytoplasm)
   Genes: PTSHG_RS04045 and PTSHG_RS04045

2. riboflavin synthase, EC 2.5.1.9
   4-(1-D-Ribitylamino)-5-aminouracil + 3,4-dihydroxy-2-butanone 4-phosphate -> 6,7-Dimethyl-8-(1-D-ribityl)lumazine + 2 H2O + phosphate  (cytoplasm)
   Genes: PTSHG_RS04050

3. riboflavin synthase, EC 2.5.1.9
   2 6,7-Dimethyl-8-(1-D-ribityl)lumazine -> 4-(1-D-Ribitylamino)-5-aminouracil + Riboflavin  (cytoplasm)
   Genes: PTSHG_RS04040

4. Riboflavin Kinase, EC 2.7.1.26
   ATP + Riboflavin -> ADP + FMN + H+  (cytoplasm)
   Genes: PTSHG_RS01500 and PTSHG_RS01500

5. FMN Adenylyltransferase, EC 2.7.7.2
   ATP + FMN + H+ -> FAD + Diphosphate  (cytoplasm)
   Genes: PTSHG_RS01500 and PTSHG_RS01500

6. Ferroxidase, EC 1.16.3.1
   4 Fe2+ + 4 H+ + O2 -> 4 Fe3+ + 2 H2O  (cytoplasm)
   Genes: PTSHG_RS07305

7. GTP cyclohydrolase II, EC 3.5.4.25
   GTP + 3 H2O -> 2,5-Diamino-6-hydroxy-4-(5-phosphoribosylamino)-pyrimidine + Formate + 2 H+ + Diphosphate  (cytoplasm)
   Genes: PTSHG_RS04045

8. diaminohydroxyphosphoribosylaminopyrimidine deaminase, EC 3.5.4.26
   2,5-Diamino-6-hydroxy-4-(5-phosphoribosylamino)-pyrimidine + H2O + H+ -> 5-Amino-6-(5-phosphoribosylamino)uracil + Ammonium  (cytoplasm)
   Genes: PTSHG_RS04035 and PTSHG_RS04035

9. 5-amino-6-(5-phosphoribosylamino)uracil reductase, EC 1.1.1.193
   5-Amino-6-(5-phosphoribosylamino)uracil + H+ + NADPH -> 5-Amino-6-(5-phosphoribitylamino)uracil + NADP+  (cytoplasm)
   Genes: PTSHG_RS04035

10. GTP diphosphokinase, EC 2.7.6.5
   ATP + GTP -> AMP + Guanosine 3-diphosphate 5-triphosphate + H+  (cytoplasm)
   Genes: PTSHG_RS01270